Phospholipid metabolism in Actibacterium mucosum KCTC 23349

Class: Lipid metabolism. Proteins placed by automatic annotation (unreviewed entries).

Member: acyl phosphate:glycerol-3-phosphate acyltransferase (EC 2.3.1.275). Genes: plsY (ACMU_10285, A0A037ZKG4)
  an acyl phosphate + sn-glycerol 3-phosphate = a 1-acyl-sn-glycero-3-phosphate + phosphate [RHEA:34075]
Member: phosphate acyltransferase (EC 2.3.1.274). Genes: plsX (ACMU_06760, A0A037ZKK4)
  a fatty acyl-[ACP] + phosphate = an acyl phosphate + holo-[ACP] [RHEA:42292]
